Protein biosynthesis > translation initiation > Pre-Initiation Complex (PIC) module > eIF3 mRNA-to-PIC binding complex > component eIF3c
Chenopodium quinoa, MapMan bin assignment (PLAZA 5.0)

Identifier: 17.4.1.3.3
Parent bin: Protein biosynthesis > translation initiation > Pre-Initiation Complex (PIC) module > eIF3 mRNA-to-PIC binding complex

Genes assigned to this bin (6):
- AUR62003418
- AUR62015955
- AUR62026145
- AUR62029423
- LOC110710503 (eukaryotic translation initiation factor 3 subunit C-like)
- LOC110729636 (eukaryotic translation initiation factor 3 subunit C-like)
